Chorismate biosynthesis in Polymorphobacter multimanifer

Class: Metabolic intermediate biosynthesis. Proteins placed by automatic annotation (unreviewed entries).

Sub-pathway: chorismate from D-erythrose 4-phosphate and phosphoenolpyruvate
Step 2 of 7: 3-dehydroquinate synthase (EC 4.2.3.4). Genes: aroB (FHS79_002350, A0A841LEC4)
  7-phospho-2-dehydro-3-deoxy-D-arabino-heptonate = 3-dehydroquinate + phosphate [RHEA:21968]
Step 3 of 7: 3-dehydroquinate dehydratase (EC 4.2.1.10). Genes: aroQ (FHS79_002288, A0A841LAW1)
  3-dehydroquinate = 3-dehydroshikimate + H2O [RHEA:21096]
Step 4 of 7: shikimate dehydrogenase (NADP(+)) (EC 1.1.1.25). Genes: aroE (FHS79_001551, A0A841LC42)
  shikimate + NADP(+) = 3-dehydroshikimate + NADPH + H(+) [RHEA:17737]
Step 5 of 7: shikimate kinase (EC 2.7.1.71). Genes: aroK (FHS79_002351, A0A841L7H6)
  shikimate + ATP = 3-phosphoshikimate + ADP + H(+) [RHEA:13121]
Step 6 of 7: 3-phosphoshikimate 1-carboxyvinyltransferase (EC 2.5.1.19). Genes: aroA (FHS79_001746, A0A841L4J8)
  3-phosphoshikimate + phosphoenolpyruvate = 5-O-(1-carboxyvinyl)-3-phosphoshikimate + phosphate [RHEA:21256]
Step 7 of 7: chorismate synthase (EC 4.2.3.5). Genes: aroC (FHS79_002033, A0A841LFB4)
  5-O-(1-carboxyvinyl)-3-phosphoshikimate = chorismate + phosphate [RHEA:21020]
